Exchange and demand reactions in unclassified Blautia (metagenomic species pangenome msp_0901)
Subsystem of Gut microbiome atlas model msp_0901, a genome-scale metabolic model of unclassified Blautia (metagenomic species pangenome msp_0901). It holds 136 reactions.

Boundary reactions, boundary, both ways: Cl-; Cu2+; Mg; Ca2+; H2O; H2; Fe2+; fe3; L-Alanine; L-Arginine; L-Asparagine; L-Aspartate; L-Cysteine; L-Glutamate; L-Glutamine; L-Histidine; L-Isoleucine; L-Leucine; L-Lysine; L-Methionine; L-Phenylalanine; L-Threonine; L-Tryptophan; L-Tyrosine; L-Valine; Glycine; L-Proline; Mn2+; Co2+; Folate; H+; Zn2+; L-Serine.
Boundary reactions, boundary, closed by default: Sulfate; O2; H2S; Amylotriose; BIOT; Cytidine; Cytosine; D-Alanine; Deoxyguanosine; Deoxyinosine; Deoxyuridine; Glycerol; GSH; Guanine; Homocysteine; L-Inositol; Ornithine; PPi; XAN; 5'-Deoxyadenosine; Calomide; Cbl; Citrate; Cys-Gly; Glycolaldehyde; Maltohexaose; Methanol; N-Acetyl-D-glucosamine; Putrescine; Sorbitol; Spermidine; Taurine; Thiamin; TRHL; Oxidized glutathione; Adenine; Nicotinamide; D-Glutamate; Nitrate; N-Acetyl-D-mannosamine; Siroheme; Menaquinone 7; 2-Demethylmenaquinone 8; Menaquinone 8; Ubiquinone-8; ABEE; Neu5Ac; Nicotinamide ribonucleotide; 1,2-Diacyl-sn-glycerol dioctadecanoyl; Cholesterol; D-Mannitol; L-Fucose; Arabinan; Amylose; Melitose; H2O2; NO; Sulfite.
Boundary reactions, boundary, leaves the system: NH3; Biomass; Butyrate; D-Lactate; Ethanol; Formate; L-Lactate; Propionate; CO2; Acetate; Succinate; Acetaldehyde; Choline; Acetoacetate; Formaldehyde; Fumarate; indol; Isovaleric acid.
Boundary reactions, boundary, enters the system: Nitrite; Phosphate; D-Glucose; Adenosine; AMP; Deoxyadenosine; Deoxycytidine; D-Ribose; Heme; HYXN; Inosine; LACT; L-Arabinose; Maltose; Niacin; Pyridoxal; Riboflavin; Sucrose; Thyminose; Uracil; Uridine; PAN; D-Fructose; D-Mannose; beta D-Galactose; Starch; Melibiose.